DTTP biosynthesis in Acidianus infernus

Class: Pyrimidine metabolism. Proteins placed by automatic annotation (unreviewed entries).

Member: thymidylate synthase (FAD) (EC 2.1.1.148). Genes: thyX (D1867_02210, A0A6A9QA47)
  dUMP + (6R)-5,10-methylene-5,6,7,8-tetrahydrofolate + NADPH + H(+) = dTMP + (6S)-5,6,7,8-tetrahydrofolate + NADP(+) [RHEA:29043]
